# Chlorocyclohexane and chlorobenzene degradation - Saccharolobus solfataricus P2
KEGG pathway sso00361
Organism: Saccharolobus solfataricus P2 (Prokaryotes > Archaea > Thermoproteota > Saccharolobus)
Genes are placed on KEGG's reference pathway by orthology. The organism may not use every step.
Class: Metabolism > Xenobiotics biodegradation and metabolism

[Reactions]
- 2-Chloromaleylacetate => 2-Maleylacetate. 2-Chloromaleylacetate + NADH <=> 2-Maleylacetate + NAD+ + Cl- (R05355, EC 1.3.1.32). Catalysed by maleylacetate reductase: clcE (SSO2490).
- 2,5-Dichloro-carboxymethylenebut-2-en-4-olide => 2,5-Dichloro-4-oxohex-2-enedioate. 2,5-Dichloro-carboxymethylenebut-2-en-4-olide + H2O <=> 2,5-Dichloro-4-oxohex-2-enedioate (R06835, EC 3.1.1.45). Catalysed by carboxymethylenebutenolidase: clcD (SSO2087).
- 2,5-Dichloro-4-oxohex-2-enedioate => 2-Chloro-3-oxoadipate. 2,5-Dichloro-4-oxohex-2-enedioate + 2 NADH + 2 H+ <=> 2-Chloro-3-oxoadipate + Hydrochloric acid + 2 NAD+ (R06848, EC 1.3.1.32). Catalysed by maleylacetate reductase: clcE.
- Chloroacetic acid => Glycolate. Chloroacetic acid + H2O <=> Glycolate + Hydrochloric acid (R05287, EC 3.8.1.2, 3.8.1.3). Catalysed by 2-haloacid dehalogenase: SSO1159.
- cis-2-Chloro-4-carboxymethylenebut-2-en-1,4-olide => 2-Chloromaleylacetate. cis-2-Chloro-4-carboxymethylenebut-2-en-1,4-olide + H2O <=> 2-Chloromaleylacetate (R05511, EC 3.1.1.45). Catalysed by carboxymethylenebutenolidase: clcD.
- trans-4-Carboxymethylenebut-2-en-4-olide => 2-Maleylacetate. trans-4-Carboxymethylenebut-2-en-4-olide + H2O <=> 2-Maleylacetate (R06838, EC 3.1.1.45). Catalysed by carboxymethylenebutenolidase: clcD.
- cis-4-Carboxymethylenebut-2-en-4-olide => 2-Maleylacetate. cis-4-Carboxymethylenebut-2-en-4-olide + H2O <=> 2-Maleylacetate (R03893, EC 3.1.1.45). Catalysed by carboxymethylenebutenolidase: clcD.
- Protoanemonin => cis-Acetylacrylate. Protoanemonin + H2O <=> cis-Acetylacrylate (R05510, EC 3.1.1.45). Catalysed by carboxymethylenebutenolidase: clcD.
- 2,3,5-Trichlorodienelactone => 2,3,5-Trichloromaleylacetate. 2,3,5-Trichlorodienelactone + H2O <=> 2,3,5-Trichloromaleylacetate (R09136, EC 3.1.1.45). Catalysed by carboxymethylenebutenolidase: clcD.
- 2,3,5-Trichloromaleylacetate => 2,4-Dichloro-3-oxoadipate. 2,3,5-Trichloromaleylacetate + 2 NADH + 2 H+ <=> 2,4-Dichloro-3-oxoadipate + 2 NAD+ + Hydrochloric acid (R09137, EC 1.3.1.32). Catalysed by maleylacetate reductase: clcE.
- 2,3,5-Trichloromaleylacetate => 2,4-Dichloro-3-oxoadipate. 2,3,5-Trichloromaleylacetate + 2 NADPH + 2 H+ <=> 2,4-Dichloro-3-oxoadipate + 2 NADP+ + Hydrochloric acid (R09138, EC 1.3.1.32). Catalysed by maleylacetate reductase: clcE.
